Glycerophospholipid metabolism in Thermosynechococcus sichuanensis E542

Class: Membrane lipid metabolism. Proteins placed by automatic annotation (unreviewed entries).

Member: glycerol-3-phosphate dehydrogenase [NAD(P)(+)] (EC 1.1.1.94); glycerol-3-phosphate dehydrogenase (NAD(+)) (EC 1.1.1.8). Genes: gpsA (D3A95_06930, A0A7D6JIX0)
  sn-glycerol 3-phosphate + NAD(+) = dihydroxyacetone phosphate + NADH + H(+) [RHEA:11092]
  sn-glycerol 3-phosphate + NADP(+) = dihydroxyacetone phosphate + NADPH + H(+) [RHEA:11096]
